EMBL GEMs Paenibacillus pabuli NBRC 13638: Cysteine Metabolism
Organism: Paenibacillus pabuli NBRC 13638
13 reactions and 16 genes.
The model file names no subsystems; reactions are grouped by the subsystem or pathway that their identifiers have in BiGG, VMH, KEGG or MetaCyc, so a group may be only a fragment of its pathway.

- Cys-Gly + H2O => L-Cysteine + Glycine in the cytosol. Alanyl aminopeptidase (cys-gly) (EC 3.4.13.18), encoded by WP_062319905.1 or WP_062324389.1 or WP_062325020.1.
- O-Acetyl-L-serine + Reduced thioredoxin + Thiosulfate <=> Acetate + L-Cysteine + H+ + Sulfite + Oxidized thioredoxin in the cytosol. Cysteine synthase  Thiosulfate (EC 2.5.1.47, 2.5.1.49, 4.2.99.8), encoded by WP_062329357.1.
- L-Cysteine + H2O => Hydrogen sulfide + Ammonium + Pyruvate in the cytosol. Cysteine Desulfhydrase (EC 4.4.1.8), encoded by WP_062320128.1.
- O-Acetyl-L-serine + Hydrogen sulfide => Acetate + L-Cysteine + H+ in the cytosol. Cysteine synthase (EC 2.5.1.65), encoded by WP_062324196.1 or WP_062324432.1 or WP_062329357.1.
- L-Cysteine => L-Alanine + Sulfur in the cytosol. Cysteine desulfurase, encoded by WP_062325020.1.
- 2-Oxoglutarate + L-Cysteine <=> L-Glutamate + Mercaptopyruvate in the cytosol. Cysteine transaminase (EC 2.6.1.3), encoded by WP_062325741.1.
- O-Acetyl-L-serine + Hydrogen sulfide => Acetate + L-Cysteine in the cytosol. Cysteine synthase (EC 2.5.1.47, 2.5.1.65), encoded by WP_062329357.1.
- ATP + GTP + H2O + Sulfate => Adenosine 5'-phosphosulfate + GDP + Phosphate + Diphosphate in the cytosol. Sulfate adenyltransferase (EC 2.7.7.4), encoded by WP_062329473.1.
- Adenosine 5'-phosphosulfate + ATP => ADP + H+ + 3'-Phosphoadenylyl sulfate in the cytosol. Adenylyl-sulfate kinase (EC 2.7.1.25), encoded by WP_062320024.1 or WP_062323795.1.
- 3'-Phosphoadenylyl sulfate + Reduced thioredoxin => 2 H+ + Adenosine 3',5'-bisphosphate + Sulfite + Oxidized thioredoxin in the cytosol. Phosphoadenylyl-sulfate reductase (thioredoxin) (EC 1.8.4.8), encoded by WP_036605788.1 or WP_062329515.1.
- H2O + Adenosine 3',5'-bisphosphate => AMP + Phosphate in the cytosol. 3',5'-bisphosphate nucleotidase (EC 3.1.3.7), no gene assigned.
- Acetyl-CoA + L-Serine <=> O-Acetyl-L-serine + CoA in the cytosol. Serine O-acetyltransferase (EC 2.3.1.30), encoded by WP_062328489.1 or WP_062329496.1.
- O-Acetyl-L-serine + Thiosulfate => Acetate + S-Sulfo-L-cysteine in the cytosol. O-acetyl-L-serine sulfhydrylase (EC 2.5.1.47), encoded by WP_062320128.1 or WP_062326050.1 or WP_062329357.1.